Organism: Microbacterium sediminis. Proteins placed by automatic annotation (unreviewed entries).

Member: beta-ketoacyl-[acyl-carrier-protein] synthase I (EC 2.3.1.41); beta-ketoacyl-[acyl-carrier-protein] synthase II (EC 2.3.1.179). Genes: A7J15_01710 (A0A1B9NGR9)
  a fatty acyl-[ACP] + malonyl-[ACP] + H(+) = a 3-oxoacyl-[ACP] + holo-[ACP] + CO2 [RHEA:22836]
  (9Z)-hexadecenoyl-[ACP] + malonyl-[ACP] + H(+) = 3-oxo-(11Z)-octadecenoyl-[ACP] + holo-[ACP] + CO2 [RHEA:55040]
Other members. Genes: acpP (A7J15_01705, A0A1B9NGQ6)

Pathway: fatty acid biosynthesis (lipid metabolism) in Microbacterium sediminis.
